# C.cajan_31953 targets

Organism: Cajanus cajan
Source: PlantRegMap
Method: promoter motif matches that lie in conserved elements or pass the FunTFBS conservation filter

Targets with a functional binding site (FunTFBS) (25):
C.cajan_01506, C.cajan_06890, C.cajan_06987, C.cajan_10046, C.cajan_10833, C.cajan_11764, C.cajan_12003, C.cajan_14327, C.cajan_15785, C.cajan_18686, C.cajan_21003, C.cajan_21071, C.cajan_21651, C.cajan_23373, C.cajan_23807, C.cajan_30148, C.cajan_31075, C.cajan_31553, C.cajan_33561, C.cajan_35739, C.cajan_39604, C.cajan_40606, C.cajan_44488, C.cajan_45573, C.cajan_46570

Targets with a motif in a conserved element (253):
C.cajan_00028, C.cajan_00061, C.cajan_00196, C.cajan_00417, C.cajan_00895, C.cajan_00916, C.cajan_00917, C.cajan_00930, C.cajan_01304, C.cajan_01804, C.cajan_01883, C.cajan_02101, C.cajan_02243, C.cajan_02647, C.cajan_02824, C.cajan_03044, C.cajan_03068, C.cajan_03156, C.cajan_03215, C.cajan_03263, C.cajan_03471, C.cajan_03538, C.cajan_03622, C.cajan_03709, C.cajan_03872,
C.cajan_03958, C.cajan_04010, C.cajan_04024, C.cajan_04367, C.cajan_04486, C.cajan_04763, C.cajan_04811, C.cajan_04880, C.cajan_05337, C.cajan_05566, C.cajan_05624, C.cajan_06604, C.cajan_06729, C.cajan_06758, C.cajan_06786, C.cajan_07213, C.cajan_07481, C.cajan_07755, C.cajan_07782, C.cajan_07783, C.cajan_08044, C.cajan_08049, C.cajan_08109, C.cajan_08341, C.cajan_08457,
C.cajan_08523, C.cajan_08653, C.cajan_08837, C.cajan_08897, C.cajan_09039, C.cajan_09104, C.cajan_09450, C.cajan_09571, C.cajan_09696, C.cajan_09734, C.cajan_10081, C.cajan_10167, C.cajan_10459, C.cajan_10475, C.cajan_10477, C.cajan_10646, C.cajan_10680, C.cajan_10689, C.cajan_10724, C.cajan_10857, C.cajan_10868, C.cajan_11610, C.cajan_12105, C.cajan_12137, C.cajan_12178,
C.cajan_12301, C.cajan_12564, C.cajan_12756, C.cajan_12974, C.cajan_12981, C.cajan_13088, C.cajan_13120, C.cajan_13168, C.cajan_13332, C.cajan_13472, C.cajan_13657, C.cajan_13947, C.cajan_14915, C.cajan_14917, C.cajan_15458, C.cajan_15547, C.cajan_15610, C.cajan_15631, C.cajan_15932, C.cajan_16154, C.cajan_16663, C.cajan_16719, C.cajan_16753, C.cajan_16800, C.cajan_17063,
C.cajan_17078, C.cajan_17093, C.cajan_17299, C.cajan_18084, C.cajan_18530, C.cajan_18567, C.cajan_18618, C.cajan_18878, C.cajan_19021, C.cajan_19469, C.cajan_19559, C.cajan_19594, C.cajan_19605, C.cajan_19823, C.cajan_20483, C.cajan_20739, C.cajan_20760, C.cajan_21262, C.cajan_21523, C.cajan_21553, C.cajan_21583, C.cajan_21767, C.cajan_22103, C.cajan_22522, C.cajan_22601,
C.cajan_22694, C.cajan_22842, C.cajan_22852, C.cajan_22872, C.cajan_23427, C.cajan_23616, C.cajan_23890, C.cajan_23930, C.cajan_24051, C.cajan_24117, C.cajan_24214, C.cajan_24327, C.cajan_24386, C.cajan_24502, C.cajan_24564, C.cajan_24726, C.cajan_24731, C.cajan_24737, C.cajan_24785, C.cajan_24851, C.cajan_24869, C.cajan_24962, C.cajan_24999, C.cajan_25060, C.cajan_25558,
C.cajan_25588, C.cajan_25608, C.cajan_25627, C.cajan_25665, C.cajan_25704, C.cajan_25824, C.cajan_25841, C.cajan_25844, C.cajan_25851, C.cajan_25910, C.cajan_25961, C.cajan_26096, C.cajan_26638, C.cajan_26672, C.cajan_26708, C.cajan_26731, C.cajan_26894, C.cajan_26992, C.cajan_27156, C.cajan_27169, C.cajan_27336, C.cajan_27447, C.cajan_27597, C.cajan_27606, C.cajan_27728,
C.cajan_28054, C.cajan_28225, C.cajan_28593, C.cajan_28834, C.cajan_28843, C.cajan_28977, C.cajan_29046, C.cajan_29277, C.cajan_29363, C.cajan_29396, C.cajan_29648, C.cajan_29754, C.cajan_29771, C.cajan_29926, C.cajan_30911, C.cajan_31330, C.cajan_31331, C.cajan_31543, C.cajan_31663, C.cajan_31886, C.cajan_31990, C.cajan_31992, C.cajan_32293, C.cajan_32515, C.cajan_32714,
C.cajan_32783, C.cajan_32902, C.cajan_33051, C.cajan_33138, C.cajan_33252, C.cajan_33433, C.cajan_33500, C.cajan_33688, C.cajan_34085, C.cajan_35439, C.cajan_35489, C.cajan_35550, C.cajan_35916, C.cajan_36226, C.cajan_36490, C.cajan_36588, C.cajan_36686, C.cajan_37026, C.cajan_37489, C.cajan_37634, C.cajan_37763, C.cajan_38443, C.cajan_39047, C.cajan_39189, C.cajan_39351,
C.cajan_39626, C.cajan_39663, C.cajan_40031, C.cajan_40367, C.cajan_40400, C.cajan_40754, C.cajan_40767, C.cajan_40941, C.cajan_41652, C.cajan_42068, C.cajan_42072, C.cajan_42449, C.cajan_42993, C.cajan_43017, C.cajan_43445, C.cajan_43580, C.cajan_44069, C.cajan_44656, C.cajan_45700, C.cajan_45719, C.cajan_45853, C.cajan_45980, C.cajan_46227, C.cajan_46297, C.cajan_46690,
C.cajan_46943, C.cajan_46953, C.cajan_47069
